L-isoleucine biosynthesis in Amycolatopsis panacis

Class: Amino-acid biosynthesis. Proteins placed by automatic annotation (unreviewed entries).

Sub-pathway: 2-oxobutanoate from L-threonine
Step 1 of 1: threonine ammonia-lyase (EC 4.3.1.19). Genes: ilvA (D5S19_03540, A0A419IAG6)
  L-threonine = 2-oxobutanoate + NH4(+) [RHEA:22108]

Sub-pathway: 2-oxobutanoate from pyruvate
Step 1 of 3: (R)-citramalate synthase (EC 2.3.3.21). Genes: D5S19_03805 (A0A419IAM6)
  pyruvate + acetyl-CoA + H2O = (3R)-citramalate + CoA + H(+) [RHEA:19045]

Sub-pathway: L-isoleucine from 2-oxobutanoate
Step 1 of 4: acetolactate synthase (EC 2.2.1.6). Genes: D5S19_03740 (A0A419IA93), ilvN (D5S19_03745, A0A419IAA4)
  2 pyruvate + H(+) = (2S)-2-acetolactate + CO2 [RHEA:25249]
Step 2 of 4: ketol-acid reductoisomerase (NADP(+)) (EC 1.1.1.86); ketol-acid reductoisomerase [NAD(P)(+)] (EC 1.1.1.383). Genes: ilvC (D5S19_03750, A0A419IAL7)
  (2R)-2,3-dihydroxy-3-methylbutanoate + NADP(+) = (2S)-2-acetolactate + NADPH + H(+) [RHEA:22068]
  (2R,3R)-2,3-dihydroxy-3-methylpentanoate + NADP(+) = (S)-2-ethyl-2-hydroxy-3-oxobutanoate + NADPH + H(+) [RHEA:13493]
Step 3 of 4: dihydroxy-acid dehydratase (EC 4.2.1.9). Genes: ilvD (D5S19_03730, A0A419IA72)
  (2R,3R)-2,3-dihydroxy-3-methylpentanoate = (S)-3-methyl-2-oxopentanoate + H2O [RHEA:27694]
  (2R)-2,3-dihydroxy-3-methylbutanoate = 3-methyl-2-oxobutanoate + H2O [RHEA:24809]
Step 4 of 4: branched-chain-amino-acid transaminase (EC 2.6.1.42). Genes: D5S19_07095 (A0A419I7Q2)
  L-isoleucine + 2-oxoglutarate = (S)-3-methyl-2-oxopentanoate + L-glutamate [RHEA:24801]
  L-leucine + 2-oxoglutarate = 4-methyl-2-oxopentanoate + L-glutamate [RHEA:18321]
  L-valine + 2-oxoglutarate = 3-methyl-2-oxobutanoate + L-glutamate [RHEA:24813]
